Organism: Candidatus Korarchaeum cryptofilum OPF8. Proteins placed by automatic annotation (unreviewed entries).

Member: dTDP-4-dehydrorhamnose 3,5-epimerase (EC 5.1.3.13). Genes: Kcr_0848 (B1L565)
  dTDP-4-dehydro-6-deoxy-alpha-D-glucose = dTDP-4-dehydro-beta-L-rhamnose [RHEA:16969]

Pathway: dTDP-L-rhamnose biosynthesis (carbohydrate biosynthesis) in Candidatus Korarchaeum cryptofilum OPF8.
